One subsystem of EMBL GEMs Endozoicomonas elysicola DSM 22380, a genome-scale metabolic model of Endozoicomonas elysicola DSM 22380: 115 reactions and 86 genes.
The model file names no subsystems; reactions are grouped by the subsystem or pathway that their identifiers have in BiGG, VMH, KEGG or MetaCyc, so a group may be only a fragment of its pathway.

- (S)-Propane-1,2-diol [extracellular space] <-> (S)-Propane-1,2-diol [cytosol]. S-Propane-1,2-diol facilitated transport, encoded by WP_051087857.1.
- H+ + L-Lactaldehyde + NADH <-> (S)-Propane-1,2-diol + NAD+ in the cytosol. Lacaldehyde reductase (S-propane-1,2-diol forming) (EC 1.1.1.77), no gene assigned.
- 3-(3-hydroxy-phenyl)propionate + H+ + NADH + O2 -> 3-(2,3-Dihydroxyphenyl)propanoate + H2O + NAD+ in the cytosol. 3-(3-hydroxy-phenyl)propionate hydroxylase (EC 1.14.13.127), no gene assigned.
- 3-(2,3-Dihydroxyphenyl)propanoate + O2 -> H+ + 2-Hydroxy-6-oxonona-2,4-diene-1,9-dioate in the cytosol. 2,3-dihydroxypheylpropionate 1,2-dioxygenase (EC 1.13.11.16), no gene assigned.
- H2O + 2-Hydroxy-6-oxonona-2,4-diene-1,9-dioate -> H+ + 2-Oxopent-4-enoate + Succinate in the cytosol. 2-hydroxy-6-ketonona-2,4-dienedioic acid hydrolase (EC 3.7.1.14), encoded by WP_020585072.1.
- H2O + 2-Oxopent-4-enoate -> 4-Hydroxy-2-oxopentanoate in the cytosol. 2-oxopent-4-enoate hydratase (EC 4.2.1.80), encoded by WP_020585071.1.
- 4-Hydroxy-2-oxopentanoate -> Acetaldehyde + Pyruvate in the cytosol. 4-hydroxy-2-oxopentanoate aldolase (EC 4.1.3.39), encoded by WP_020585069.1.
- Acetaldehyde + H2O + NAD+ -> Acetate + 2 H+ + NADH in the cytosol. Aldehyde dehydrogenase (acetaldehyde, NAD) (EC 1.2.1.5), encoded by WP_020582892.1.
- Acetaldehyde + H2O + NADP+ -> Acetate + 2 H+ + NADPH in the cytosol. Aldehyde dehydrogenase (acetaldehyde, NADP) (EC 1.2.1.5), encoded by WP_020582892.1.
- Methylisocitrate <-> Pyruvate + Succinate in the cytosol. Methylisocitrate lyase (EC 4.1.3.30), encoded by WP_020580985.1 or WP_020583429.1.
- Succinyl-CoA + 3-Methylbutanoic acid <-> Succinate + Isovaleryl-CoA in the cytosol. 3-oxoacid CoA-transferase (Succinyl-CoA: 3-methylbutanoate), no gene assigned.
- 4-Methyl-2-oxopentanoate + CoA + Ferredoxin (oxidized form 4:2) <-> CO2 + H+ + Isovaleryl-CoA + Ferredoxin (reduced form 4:2) in the cytosol. 4-methyl-2-oxopentaoate dehydrogenase (ferredoxin), no gene assigned.
- Butanal + H2O + Ferredoxin (oxidized form 4:2) <-> Butyrate (n-C4:0) + 3 H+ + Ferredoxin (reduced form 4:2) in the cytosol. Butyraldehyde:ferredoxin oxidoreductase, no gene assigned.
- Acetyl-CoA + Butyrate (n-C4:0) -> Acetate + Butanoyl-CoA in the cytosol. Acetyl-CoA:butyrate-CoA transferase (EC 2.8.3.8), encoded by WP_020581965.1 and WP_020581966.1.
- 5-Dehydro-D-gluconate + H+ + NADPH <-> D-Gluconate + NADP+ in the cytosol. 5-dehydro-D-gluconate reductase (EC 1.1.1.69), encoded by WP_026258471.1.
- ATP + D-Gluconate -> 6-Phospho-D-gluconate + ADP + H+ in the cytosol. Gluconokinase (EC 2.7.1.12), encoded by WP_026258619.1.
- D-Ribulose 5-phosphate <-> D-Arabinose 5-phosphate in the cytosol. Arabinose-5-phosphate isomerase (EC 5.3.1.13), encoded by WP_020582563.1 or WP_020583191.1.
- 1,4-alpha-D-glucan -> Maltohexaose in the cytosol. Alpha-amylase, no gene assigned.
- Maltose + Maltohexaose -> D-Glucose + Maltoheptaose in the cytosol. Amylomaltase (maltohexaose) (EC 2.4.1.25), encoded by WP_020582425.1.
- H2O + Maltoheptaose -> D-Glucose + Maltohexaose in the cytosol. Maltodextrin glucosidase (maltoheptaose) (EC 3.2.1.20), encoded by WP_020582137.1.
- H2O + Maltohexaose -> D-Glucose + Maltopentaose in the cytosol. Maltodextrin glucosidase (maltohexaose) (EC 3.2.1.20), encoded by WP_020582137.1.
- Maltose + Maltopentaose -> D-Glucose + Maltohexaose in the cytosol. Amylomaltase (maltopentaose) (EC 2.4.1.25), encoded by WP_020582425.1.
- Maltohexaose + Phosphate <-> D-Glucose 1-phosphate + Maltopentaose in the cytosol. Maltodextrin phosphorylase (maltohexaose) (EC 2.4.1.1), encoded by WP_020581758.1 or WP_033402523.1.
- Maltopentaose + Phosphate <-> D-Glucose 1-phosphate + Maltotetraose in the cytosol. Maltodextrin phosphorylase (maltopentaose) (EC 2.4.1.1), encoded by WP_020581758.1 or WP_033402523.1.
- Maltoheptaose + Phosphate <-> D-Glucose 1-phosphate + Maltohexaose in the cytosol. Maltodextrin phosphorylase (maltoheptaose) (EC 2.4.1.1), encoded by WP_020581758.1 or WP_033402523.1.
- D-Glucose 1-phosphate <-> D-Glucose 6-phosphate in the cytosol. Phosphoglucomutase (EC 5.4.2.5), encoded by WP_020580765.1 or WP_020585175.1.
- Alpha-D-Galactose 1-phosphate + UDPglucose <-> D-Glucose 1-phosphate + UDPgalactose in the cytosol. UDPglucose--hexose-1-phosphate uridylyltransferase (EC 2.7.7.12), encoded by WP_020583894.1.
- UDPglucose <-> UDPgalactose in the cytosol. UDPglucose 4-epimerase (EC 5.1.3.2), encoded by WP_020582344.1 or WP_020583063.1 or WP_020583895.1.
- Maltose + Maltotetraose -> D-Glucose + Maltopentaose in the cytosol. Amylomaltase (maltotetraose) (EC 2.4.1.25), encoded by WP_020582425.1.
- H2O + Maltopentaose -> D-Glucose + Maltotetraose in the cytosol. Maltodextrin glucosidase (maltopentaose) (EC 3.2.1.74), encoded by WP_020582137.1.
- H2O + Maltotetraose -> D-Glucose + Maltotriose in the cytosol. Maltodextrin glucosidase (maltotetraose), encoded by WP_020582137.1.
- Maltose + Maltotriose -> D-Glucose + Maltotetraose in the cytosol. Amylomaltase (maltotriose) (EC 2.4.1.25), encoded by WP_020582425.1.
- H2O + Maltotriose -> D-Glucose + Maltose in the cytosol. Maltodextrin glucosidase (maltotriose) (EC 3.2.1.20), encoded by WP_020582137.1.
- Trehalose <-> Maltose in the cytosol. Maltose trehalose isomerase (EC 5.4.99.16), encoded by WP_020584341.1.
- Arbutin 6-phosphate + H2O -> D-Glucose 6-phosphate + Hydroquinone in the cytosol. Arbutin 6-phosphate glucohydrolase (EC 3.2.1.86), encoded by WP_026258149.1.
- Acetoacetate + Acetyl-CoA -> Acetoacetyl-CoA + Acetate in the cytosol. Acetyl-CoA:acetoacetyl-CoA transferase (EC 2.8.3.8), encoded by WP_020581965.1 and WP_020581966.1.
- N-acetylmuramate 6-phosphate + H2O -> N-Acetyl-D-glucosamine 6-phosphate + D-Lactate in the cytosol. N-acetylmuramate 6-phosphate hydrolase (EC 4.2.1.126), no gene assigned.
- N-Acetyl-D-glucosamine 6-phosphate + H2O -> Acetate + D-Glucosamine 6-phosphate in the cytosol. N-acetylglucosamine-6-phosphate deacetylase (EC 3.5.1.25), encoded by WP_020584533.1.
- D-Glucosamine 6-phosphate + H2O -> D-Fructose 6-phosphate + Ammonium in the cytosol. Glucosamine-6-phosphate deaminase (EC 3.5.99.6), encoded by WP_020584532.1 or WP_034844483.1.
- D-Fructose 6-phosphate + H2O -> D-Fructose + Phosphate in the cytosol. D-fructose 6-phosphate phosphatase, encoded by WP_020581962.1.
- ATP + D-Fructose -> ADP + D-Fructose 6-phosphate + H+ in the cytosol. Hexokinase (D-fructose:ATP) (EC 2.7.1.4), no gene assigned.
- N-Acetyl-D-mannosamine 6-phosphate <-> N-Acetyl-D-glucosamine 6-phosphate in the cytosol. N-acetylmannosamine 6-phosphate epimerase (EC 5.1.3.9), encoded by WP_020581832.1.
- N-Acetylneuraminate -> N-Acetyl-D-mannosamine + Pyruvate in the cytosol. N-Acetylneuraminate lyase (EC 4.1.3.3), encoded by WP_020581829.1.
- N-Acetyl-D-mannosamine + ATP -> N-Acetyl-D-mannosamine 6-phosphate + ADP + H+ in the cytosol. N-acetyl-D-mannosamine kinase (EC 2.7.1.60), encoded by WP_020581831.1.
- D-Glyceraldehyde + H+ + NADH <-> Glycerol + NAD+ in the cytosol. Alcohol dehydrogenase (glycerol) (EC 1.1.1.72), encoded by WP_020582511.1 or WP_026258372.1.
- ATP + Glycerol -> ADP + Glycerol 3-phosphate + H+ in the cytosol. Glycerol kinase (EC 2.7.1.30), encoded by WP_020584672.1.
- Glycerol 3-phosphate + NADP+ <-> Dihydroxyacetone phosphate + H+ + NADPH in the cytosol. Glycerol-3-phosphate dehydrogenase (NADP) (EC 1.1.1.94), encoded by WP_020583569.1.
- D-Tagatose 1,6-biphosphate <-> Dihydroxyacetone phosphate + Glyceraldehyde 3-phosphate in the cytosol. Tagatose-bisphosphate aldolase (EC 4.1.2.40), encoded by WP_020581895.1 and WP_034844478.1.
- Glycerol 3-phosphate + H2O -> Glycerol + Phosphate in the cytosol. Glycerol-3-phosphatase (EC 3.1.3.21), encoded by WP_020581962.1.
- NAD+ + Butanol <-> Butanal + H+ + NADH in the cytosol. Alcohol dehydrogenase (butanol) (EC 1.1.1, 1.1.1.-), encoded by WP_020581446.1 or WP_020582511.1.
- H2O + NADP+ + Propanal -> 2 H+ + NADPH + Propionate (n-C3:0) in the cytosol. Aldehyde dehydrogenase (propanal, NADP), encoded by WP_020582892.1.
- ATP + CoA + Propionate (n-C3:0) -> ADP + Phosphate + Propanoyl-CoA in the cytosol. Acetate-CoA ligase (ADP-forming) (EC 6.2.1.13), encoded by WP_020581004.1.
- H2O + Oxaloacetate + Propanoyl-CoA -> 2-Methylcitrate + CoA + H+ in the cytosol. 2-methylcitrate synthase (EC 2.3.3.5), encoded by WP_026258383.1.
- 2-Methylcitrate -> Cis-2-Methylaconitate + H2O in the cytosol. 2-methylcitrate dehydratase (EC 4.2.1.79), no gene assigned.
- Cis-2-Methylaconitate + H2O <-> Methylisocitrate in the cytosol. 2-methylisocitrate dehydratase (EC 4.2.1.99), encoded by WP_020583431.1 or WP_026258559.1.
- Phosphate + Propanoyl-CoA -> CoA + Propanoyl phosphate in the cytosol. Phosphate acetyltransferase (EC 2.3.1.8), encoded by WP_026258226.1.
- ADP + Propanoyl phosphate <-> ATP + Propionate (n-C3:0) in the cytosol. Propionate kinase (EC 2.7.2.15), encoded by WP_020582331.1.
- Allantoate + 2 H+ + 2 H2O -> CO2 + 2 Ammonium + (-)-Ureidoglycolate in the cytosol. Allantoate amidohydrolase (EC 3.5.3.9), encoded by WP_020582950.1 or WP_033402527.1.
- D Arabinose <-> D-Ribulose in the cytosol. L-fucose isomerase (EC 5.3.1.3), encoded by WP_020584390.1.
- H2O + 6pgg c -> D-Glucose 6-phosphate + D-Glucose in the cytosol. 6-phospho-beta-glucosidase, encoded by WP_026258149.1.
- H2O + Cyclic diguanosine monophosphate -> H+ + 5-Phosphoguanylyl(3->5)guanosine in the cytosol. 3,5-cyclic-nucleotide phosphodiesterase, encoded by WP_020580531.1 or WP_020580937.1 or WP_020581239.1 or WP_020582886.1.
- Cytidine + H2O -> Cytosine + D-Ribose in the cytosol. Cytidine hydrolase (EC 3.2.2.8), encoded by WP_026258126.1.
- ATP + D-Ribose -> ADP + H+ + Alpha-D-Ribose 5-phosphate in the cytosol. Ribokinase (EC 2.7.1.15), encoded by WP_051087800.1.
- Alpha-D-Ribose 1-phosphate <-> Alpha-D-Ribose 5-phosphate in the cytosol. Phosphopentomutase (EC 5.4.2, 5.4.2.2, 5.4.2.7), encoded by WP_020582047.1.
- H2O + Alpha-D-Ribose 5-phosphate -> Phosphate + D-Ribose in the cytosol. Ribose 5-phosphate phosphatase, encoded by WP_020581962.1.
- 2,3-diaminopropionate + H2O -> 2 Ammonium + Pyruvate in the cytosol. 2,3-diaminopropionate amonnia lyase (EC 4.3.1.15), encoded by WP_020581925.1.
- Diacetylchitobiose-6-phosphate + H2O -> N-Acetyl-D-glucosamine + N-Acetyl-D-glucosamine 6-phosphate in the cytosol. Diacetylchitobiose-6-phosphate hydrolase, no gene assigned.
- 2,4-Dihydroxyhept-2-enedioate -> Pyruvate + Succinic semialdehyde in the cytosol. 2,4-dihydroxyhept-2-ene-1,7-dioic acid aldolase (EC 4.1.2.52), encoded by WP_026258224.1.
- D-tartrate -> H2O + Oxaloacetate in the cytosol. D(-)-tartrate dehydratase (EC 4.2.1.81), no gene assigned.
- H2O + Sucrose 6-phosphate -> D-Fructose + D-Glucose 6-phosphate in the cytosol. Beta-fructofuranosidase (EC 3.2.1.26), no gene assigned.
- Glycerol 2-phosphate + H2O -> Glycerol + Phosphate in the cytosol. Glycerol-2-phosphate phosphatase (EC 3.1.3.19), encoded by WP_020583144.1.
- D-Galactarate -> 5-Dehydro-4-deoxy-D-glucarate + H2O in the cytosol. Galactarate dehydratase (EC 4.2.1.42), no gene assigned.
- 5-Dehydro-4-deoxy-D-glucarate -> 2-Hydroxy-3-oxopropanoate + Pyruvate in the cytosol. 5-dehydro-4-deoxyglucarate aldolase (EC 4.1.2.20), encoded by WP_026258224.1.
- Hydroxypyruvate <-> 2-Hydroxy-3-oxopropanoate in the cytosol. Hydroxypyruvate isomerase (EC 5.3.1.22), no gene assigned.
- L-Galactonate + NAD+ -> H+ + NADH + D-Tagaturonate in the cytosol. L-galactonate oxidoreductase (EC 1.1.1.), no gene assigned.
- D-Galacturonate <-> D-Tagaturonate in the cytosol. Glucuronate isomerase (D-galacturonate) (EC 5.3.1.12), encoded by WP_020583225.1.
- H2O + Melibiose -> D-Galactose + D-Glucose in the cytosol. A-galactosidase (melibiose) (EC 3.2.1.22), encoded by WP_020581259.1.
- ATP + D-Galactose <-> ADP + Alpha-D-Galactose 1-phosphate + H+ in the cytosol. Galactokinase (EC 2.7.1.6), encoded by WP_020583893.1.
- Galactitol 1-phosphate + NAD+ <-> H+ + NADH + D-Tagatose 6-phosphate in the cytosol. Galactitol-1-phosphate dehydrogenase (EC 1.1.1.251, 1.1.1.), encoded by WP_020582482.1.
- ATP + D-Tagatose 6-phosphate -> ADP + H+ + D-Tagatose 1,6-biphosphate in the cytosol. Phosphofructokinase (EC 2.7.1.56), encoded by WP_020580950.1 or WP_020581441.1 or (WP_020581895.1 and WP_034844478.1).
- D-Glucuronate <-> D-Fructuronate in the cytosol. Glucuronate isomerase (D-glucuronate) (EC 5.3.1.12), encoded by WP_020583225.1.
- D-Mannonate + NAD+ <-> D-Fructuronate + H+ + NADH in the cytosol. Mannonate oxidoreductase (EC 1.1.1.57), encoded by WP_033403020.1 or WP_051700881.1.
- H+ + Hydroxypyruvate + NADH -> (R)-Glycerate + NAD+ in the cytosol. Hydroxypyruvate reductase (NADH) (EC 1.1.1.81), encoded by WP_020583909.1.
- Acetyl-CoA + Hexanoate (n-C6:0) -> Acetate + Hexanoyl-CoA (n-C6:0CoA) in the cytosol. Acetyl-CoA:hexanoate-CoA transferase (EC 2.8.3.8), encoded by WP_020581965.1 and WP_020581966.1.
- Myo-Inositol + NADP+ <-> H+ + NADPH + 2-Inosose in the cytosol. Ketoinositol reductase, encoded by WP_020581972.1.
- H2O + Lactose -> D-Galactose + D-Glucose in the cytosol. B-galactosidase (EC 3.2.1.23), encoded by WP_020580808.1 or WP_020583123.1.
- H2O + Lactose -> D-Galactose + D-Glucose in the periplasm. B-galactosidase (EC 3.2.1.23), encoded by WP_020583096.1 or WP_020583123.1.
- H2O + L-Lactaldehyde + NAD+ -> 2 H+ + L-Lactate + NADH in the cytosol. Lactaldehyde dehydrogenase (EC 1.2.1.22), encoded by WP_020581446.1 or WP_020582892.1.
- H2O + 2(alpha-D-Mannosyl-6-phosphate)-D-glycerate -> (R)-Glycerate + D-Mannose 6-phosphate in the cytosol. 2-O-alpha-mannosyl-6-phosphate-D-glycerate hydrolase (EC 3.2.1.170), no gene assigned.
- H2O + D-Mannose 6-phosphate -> D-Mannose + Phosphate in the cytosol. Mannose 6-phosphate phosphatase, encoded by WP_020581962.1.
- ATP + D-Mannose -> ADP + H+ + D-Mannose 6-phosphate in the cytosol. Hexokinase (D-mannose:ATP) (EC 2.7.1.7), no gene assigned.
- D-Mannose 1-phosphate <-> D-Mannose 6-phosphate in the cytosol. Phosphomannomutase (EC 5.4.2.8), encoded by WP_020581561.1.
- Succinyl-CoA -> (R)-Methylmalonyl-CoA in the cytosol. Methylmalonyl-CoA mutase (EC 5.4.99.2), no gene assigned.
- (R)-Methylmalonyl-CoA <-> (S)-Methylmalonyl-CoA in the cytosol. Methylmalonyl-CoA epimerase (EC 5.1.99.1), encoded by WP_020581282.1.
- H+ + (S)-Methylmalonyl-CoA -> CO2 + Propanoyl-CoA in the cytosol. Methylmalonyl-CoA decarboxylase (EC 4.1.1.9), no gene assigned.
- D-Mannonate -> 2-Dehydro-3-deoxy-D-gluconate + H2O in the cytosol. D-mannonate hydrolyase (EC 4.2.1.8), encoded by WP_020582483.1 or WP_020583245.1.
- 2-Dehydro-3-deoxy-D-gluconate + ATP -> 2-Dehydro-3-deoxy-D-gluconate 6-phosphate + ADP + H+ in the cytosol. 2-dehydro-3-deoxygluconokinase (EC 2.7.1.45), encoded by WP_020584026.1.
- 2-Oxobutanoate + CoA -> Formate + Propanoyl-CoA in the cytosol. 2-Oxobutanoate formate lyase (EC 2.3.1.54), encoded by WP_020582727.1 or WP_026258618.1 or (WP_020582727.1 and WP_026258284.1) or (WP_020582727.1 and WP_026258284.1 and WP_026258618.1).
- 2-Phosphoglycolate + H2O -> Glycolate + Phosphate in the cytosol. Phosphoglycolate phosphatase (EC 3.1.3.18), encoded by WP_020581465.1.
- 2-Deoxy-D-ribose 1-phosphate <-> 2-Deoxy-D-ribose 5-phosphate in the cytosol. Phosphopentomutase 2 (deoxyribose) (EC 5.4.2.7), encoded by WP_020582047.1.
- 2-Deoxy-D-ribose 5-phosphate -> Acetaldehyde + Glyceraldehyde 3-phosphate in the cytosol. Deoxyribose-phosphate aldolase (EC 4.1.2.4), encoded by WP_020582045.1.
- 2-Oxoglutarate + O2 + Taurine -> Aminoacetaldehyde + CO2 + H+ + Sulfite + Succinate in the cytosol. Taurine dioxygenase (EC 1.14.11.17), encoded by WP_020580826.1.
- H2O + Alpha,alpha'-Trehalose 6-phosphate -> Phosphate + Trehalose in the cytosol. Trehalose-phosphatase (EC 3.1.3.12), no gene assigned.
- H2O + UDP-N-acetyl-D-galactosamine -> N-Acetyl-D-galactosamine 1-phosphate + 2 H+ + UMP in the periplasm. UDP-N-acetyl-D-galactosamine pyrophosphohydrolase (periplasm) (EC 3.6.1.45), encoded by WP_020582321.1.
- H2O + UDP-N-acetyl-D-glucosamine -> N-Acetyl-D-glucosamine 1-phosphate + 2 H+ + UMP in the periplasm. UDP-N-acetyl-D-glucosamine pyrophosphohydrolase (periplasm) (EC 3.6.1.45), encoded by WP_020582321.1.
- H2O + UDPgalactose -> Alpha-D-Galactose 1-phosphate + 2 H+ + UMP in the periplasm. UDPgalactose pyrophosphohydrolase (EC 3.6.1.45), encoded by WP_020582321.1.
- H2O + UDPglucose -> D-Glucose 1-phosphate + 2 H+ + UMP in the periplasm. UDPglucose pyrophosphohydrolase (EC 3.6.1.9), encoded by WP_020582321.1.
- H2O + UDP-D-glucuronate -> D-Glucuronate 1-phosphate + 2 H+ + UMP in the periplasm. UDP-D-glucuronate pyrophosphohydrolase (periplasm), encoded by WP_020582321.1.
- H2O + Uridine -> D-Ribose + Uracil in the cytosol. Uridine hydrolase (EC 3.2.2.3), encoded by WP_026258126.1.
- D-Xylose <-> D-Xylulose in the cytosol. Xylose isomerase (EC 5.3.1.5), no gene assigned.
- ATP + D-Xylulose -> ADP + H+ + D-Xylulose 5-phosphate in the cytosol. Xylulokinase (EC 2.7.1.17), no gene assigned.
- Gamma-glutamyl-gamma-butyraldehyde + H2O + NADP+ <-> Gamma-glutamyl-gamma aminobutyric acid + 2 H+ + NADPH in the cytosol. Gamma-glutamyl-gamma aminobutyric acid dehydrogenase (EC 1.2.1.-), no gene assigned.
- Gamma-glutamyl-gamma aminobutyric acid + H2O -> 4-Aminobutanoate + L-Glutamate in the cytosol. Gamma-glutamyl-gamma-aminobutyric acid hydrolase (EC 3.5.1.94), encoded by WP_020585155.1.
- ATP + L-Glutamate + Putrescine -> ADP + Gamma-glutamyl-putrescine + H+ + Phosphate in the cytosol. Gamma glutamyl putrescine synthase (EC 6.3.1.11), encoded by WP_020585183.1.
- Gamma-glutamyl-putrescine + H2O + O2 -> Gamma-glutamyl-gamma-butyraldehyde + Hydrogen peroxide + Ammonium in the cytosol. Gamma glutamyl putrescine oxidase, encoded by WP_020585151.1.

Genes: WP_051087857.1, WP_026258471.1, WP_020582563.1, WP_020583191.1, WP_026258149.1, WP_020581965.1, WP_020581966.1, WP_020581004.1, WP_020581829.1, WP_020584533.1, WP_020582511.1, WP_026258372.1, WP_020581446.1, WP_020582892.1, WP_020582950.1, WP_033402527.1, WP_020582425.1, WP_020581832.1, WP_020581831.1, WP_020584390.1, WP_020580531.1, WP_020580937.1, WP_020581239.1, WP_020582886.1, WP_026258126.1, WP_020581925.1, WP_020584026.1, WP_026258224.1, WP_020582045.1, WP_020581962.1, WP_020583144.1, WP_020583569.1, WP_020584532.1, WP_034844483.1, WP_020583893.1, WP_020581259.1, WP_020585155.1, WP_020585151.1, WP_020585183.1, WP_020582482.1, WP_020584672.1, WP_026258619.1, WP_020583225.1, WP_020585072.1, WP_020585069.1, WP_020583909.1, WP_020581972.1, WP_020580808.1, WP_020583123.1, WP_020583096.1, WP_033403020.1, WP_051700881.1, WP_020580985.1, WP_020583429.1, WP_026258383.1, WP_020583431.1, WP_026258559.1, WP_020582137.1, WP_020581758.1, WP_033402523.1, WP_020581282.1, WP_020582483.1, WP_020583245.1, WP_020584341.1, WP_020582727.1, WP_026258618.1, WP_026258284.1, WP_020585071.1, WP_020580950.1, WP_020581441.1, WP_020581895.1, WP_034844478.1, WP_020581465.1, WP_020580765.1, WP_020585175.1, WP_020581561.1, WP_020582331.1, WP_020582047.1, WP_026258226.1, WP_051087800.1, WP_020580826.1, WP_020582321.1, WP_020582344.1, WP_020583063.1, WP_020583895.1, WP_020583894.1

Subsystem: Alternate Carbon Metabolism